Various types of N-glycan biosynthesis - Plasmodium vivax
KEGG pathway pvx00513
Organism: Plasmodium vivax (Eukaryotes > Protists > Alveolates > Apicomplexans)
The steps and any description are KEGG's general ones. This genome's genes are matched to them by orthology.
Class: Metabolism > Glycan biosynthesis and metabolism

Reactions
  (Glc)3 (GlcNAc)2 (Man)9 (PP-Dol)1 + Protein asparagine => Dolichyl diphosphate + (Glc)3 (GlcNAc)2 (Man)9 (Asn)1. Protein asparagine + G00008 <=> Dolichyl diphosphate + G00009 (R05976, EC 2.4.99.18). Catalysed by dolichyl-diphosphooligosaccharide---protein glycosyltransferase: PVX_091460; dolichyl-diphosphooligosaccharide---protein glycosyltransferase subunit DAD1/OST2: PVX_081645; dolichyl-diphosphooligosaccharide---protein glycosyltransferase subunit DDOST/WBP1: PVX_099395.
  UDP-N-acetyl-D-glucosamine + N-Acetyl-D-glucosaminyldiphosphodolichol <=> UDP + N,N'-Chitobiosyldiphosphodolichol (R05970, EC 2.4.1.141). Catalysed by beta-1,4-N-acetylglucosaminyltransferase: PVX_088230; beta-1,4-N-acetylglucosaminyltransferase: PVX_002950.
